A KEGG organism pathway
Organism: Alloalcanivorax xenomutans (Prokaryotes > Bacteria > other Gammaproteobacteria > Alloalcanivorax)
Derived from the reference map by orthology, which does not show that the pathway is active here.

## Reaction sequence 1 (genes listed for only part of it)
1) GTP => Formamidopyrimidine nucleoside triphosphate. GTP + H2O <=> Formamidopyrimidine nucleoside triphosphate (R00428, EC 3.5.4.16). Catalysed by GTP cyclohydrolase IB: P40_04205.
2) Formamidopyrimidine nucleoside triphosphate => 2,5-Diaminopyrimidine nucleoside triphosphate. Formamidopyrimidine nucleoside triphosphate + H2O <=> 2,5-Diaminopyrimidine nucleoside triphosphate + Formate (R05046, EC 3.5.4.16). Catalysed by GTP cyclohydrolase IB: P40_04205.
3) 2,5-Diaminopyrimidine nucleoside triphosphate <=> 2,5-Diamino-6-(5'-triphosphoryl-3',4'-trihydroxy-2'-oxopentyl)-amino-4-oxopyrimidine (R05048, EC 3.5.4.16). Catalysed by GTP cyclohydrolase IB: P40_04205.
4) 2,5-Diamino-6-(5'-triphosphoryl-3',4'-trihydroxy-2'-oxopentyl)-amino-4-oxopyrimidine => 7,8-Dihydroneopterin 3'-triphosphate. 7,8-Dihydroneopterin 3'-triphosphate + H2O <=> 2,5-Diamino-6-(5'-triphosphoryl-3',4'-trihydroxy-2'-oxopentyl)-amino-4-oxopyrimidine (R04639, EC 3.5.4.16). Catalysed by GTP cyclohydrolase IB: P40_04205.
5) 7,8-Dihydroneopterin 3'-triphosphate => Dihydroneopterin phosphate. Reaction R04638. No gene is listed for this step.
6) Dihydroneopterin phosphate => 7,8-Dihydroneopterin. Reaction R04621. No gene is listed for this step.
- Alternative to steps 5-6: 7,8-Dihydroneopterin 3'-triphosphate => 7,8-Dihydroneopterin. 7,8-Dihydroneopterin 3'-triphosphate + 3 H2O <=> 7,8-Dihydroneopterin + 3 Orthophosphate (R04620, EC 3.1.3.1). Catalysed by alkaline phosphatase: P40_03680, P40_03685; alkaline phosphatase D: P40_03700, P40_13710, P40_20190.
7) 7,8-Dihydroneopterin => 6-(Hydroxymethyl)-7,8-dihydropterin. 7,8-Dihydroneopterin <=> Glycolaldehyde + 6-(Hydroxymethyl)-7,8-dihydropterin (R03504, EC 4.1.2.25). Catalysed by 7,8-dihydroneopterin aldolase/epimerase/oxygenase: P40_04610.
8) 6-(Hydroxymethyl)-7,8-dihydropterin => 6-Hydroxymethyl-7,8-dihydropterin diphosphate. ATP + 6-(Hydroxymethyl)-7,8-dihydropterin <=> AMP + 6-Hydroxymethyl-7,8-dihydropterin diphosphate (R03503, EC 2.7.6.3). Catalysed by 2-amino-4-hydroxy-6-hydroxymethyldihydropteridine diphosphokinase: P40_04615, P40_18535.
9) From the product of step 7: 6-(Hydroxymethyl)-7,8-dihydropterin => Dihydropteroate. 6-(Hydroxymethyl)-7,8-dihydropterin + 4-Aminobenzoate <=> Dihydropteroate + H2O (R03066, EC 2.5.1.15). Catalysed by dihydropteroate synthase: folP (P40_18705); dihydropteroate synthase type 2: P40_05820.
10) From the product of step 8: 6-Hydroxymethyl-7,8-dihydropterin diphosphate => Dihydropteroate. 6-Hydroxymethyl-7,8-dihydropterin diphosphate + 4-Aminobenzoate <=> Diphosphate + Dihydropteroate (R03067, EC 2.5.1.15). Catalysed by dihydropteroate synthase: folP; dihydropteroate synthase type 2: P40_05820.
11) Dihydropteroate => Dihydrofolate. ATP + Dihydropteroate + L-Glutamate <=> ADP + Orthophosphate + Dihydrofolate (R02237, EC 6.3.2.12, 6.3.2.17). Catalysed by dihydrofolate synthase / folylpolyglutamate synthase: P40_12765.
12) Dihydrofolate <=> Tetrahydrofolate. Tetrahydrofolate + NAD+ <=> Dihydrofolate + NADH + H+ (R00936, EC 1.5.1.3). Catalysed by dihydrofolate reductase: P40_02170. Alternatively: Tetrahydrofolate + NADP+ <=> Dihydrofolate + NADPH + H+ (R00939, EC 1.5.1.3). Catalysed by dihydrofolate reductase: P40_02170.

## Reaction sequence 2 (genes listed for only part of it)
1) GTP => Formamidopyrimidine nucleoside triphosphate. Reaction R00428 (P40_04205), as in step 1 of reaction sequence 1.
2) Formamidopyrimidine nucleoside triphosphate => 2,5-Diaminopyrimidine nucleoside triphosphate. Reaction R05046 (P40_04205), as in step 2 of reaction sequence 1.
3) 2,5-Diaminopyrimidine nucleoside triphosphate => 2,5-Diamino-6-(5'-triphosphoryl-3',4'-trihydroxy-2'-oxopentyl)-amino-4-oxopyrimidine. Reaction R05048 (P40_04205), as in step 3 of reaction sequence 1.
4) 2,5-Diamino-6-(5'-triphosphoryl-3',4'-trihydroxy-2'-oxopentyl)-amino-4-oxopyrimidine => 7,8-Dihydroneopterin 3'-triphosphate. Reaction R04639 (P40_04205), as in step 4 of reaction sequence 1.
5) 7,8-Dihydroneopterin 3'-triphosphate => 6-Carboxy-5,6,7,8-tetrahydropterin. Reaction R09959. No gene is listed for this step.
6) 6-Carboxy-5,6,7,8-tetrahydropterin => 7-Carboxy-7-carbaguanine. 6-Carboxy-5,6,7,8-tetrahydropterin <=> 7-Carboxy-7-carbaguanine + Ammonia (R10002, EC 4.3.99.3). Catalysed by 7-carboxy-7-deazaguanine synthase: P40_15065.
7) 7-Carboxy-7-carbaguanine => 7-Cyano-7-carbaguanine. 2 ATP + Ammonia + 7-Carboxy-7-carbaguanine <=> 2 AMP + 2 Diphosphate + 7-Cyano-7-carbaguanine (R09978, EC 6.3.4.20). Catalysed by 7-cyano-7-deazaguanine synthase: P40_15060.
8) 7-Cyano-7-carbaguanine => 7-Aminomethyl-7-carbaguanine. 7-Aminomethyl-7-carbaguanine + 2 NADP+ <=> 7-Cyano-7-carbaguanine + 2 NADPH + 2 H+ (R07605, EC 1.7.1.13). Catalysed by 7-cyano-7-deazaguanine reductase: P40_07455.

## Reaction sequence 3 (genes listed for only part of it)
1) GTP => (8S)-3',8-Cyclo-7,8-dihydroguanosine 5'-triphosphate. GTP + S-Adenosyl-L-methionine + Reduced acceptor <=> (8S)-3',8-Cyclo-7,8-dihydroguanosine 5'-triphosphate + 5'-Deoxyadenosine + L-Methionine + Acceptor (R09394, EC 4.1.99.22). Catalysed by GTP 3',8-cyclase: P40_02780.
2) (8S)-3',8-Cyclo-7,8-dihydroguanosine 5'-triphosphate => Precursor Z. (8S)-3',8-Cyclo-7,8-dihydroguanosine 5'-triphosphate + H2O <=> Precursor Z + Diphosphate (R11372, EC 4.6.1.17). Catalysed by cyclic pyranopterin monophosphate synthase: P40_02795.
3) Precursor Z => Molybdopterin. Precursor Z + 2 Thiocarboxy-[sulfur-carrier protein] <=> Molybdopterin + 2 Sulfur-carrier protein (R09395, EC 2.8.1.12). Catalysed by molybdopterin synthase catalytic subunit: P40_02790.
4) Molybdopterin => Adenylated molybdopterin. Reaction R09726. No gene is listed for this step.
5) Adenylated molybdopterin => Molybdoenzyme molybdenum cofactor. Adenylated molybdopterin + Molybdate <=> Molybdoenzyme molybdenum cofactor + AMP + H2O (R09735, EC 2.10.1.1). Catalysed by molybdopterin molybdotransferase: P40_02800.

## Further reactions
- GTP => 2,5-Diamino-6-(5-phospho-D-ribosylamino)pyrimidin-4(3H)-one. GTP + 4 H2O <=> Formate + 2,5-Diamino-6-(5-phospho-D-ribosylamino)pyrimidin-4(3H)-one + 2 Orthophosphate (R00425, EC 3.5.4.25). Catalysed by 3,4-dihydroxy 2-butanone 4-phosphate synthase / GTP cyclohydrolase II: P40_04055.
- 7,8-Dihydroneopterin => 7,8-Dihydroxanthopterin. 7,8-Dihydroneopterin + Oxygen <=> 7,8-Dihydroxanthopterin + Formate + Glycolaldehyde (R11037, EC 1.13.11.81). Catalysed by 7,8-dihydroneopterin aldolase/epimerase/oxygenase: P40_04610.
- 7,8-Dihydroneopterin <=> 7,8-Dihydromonapterin (R11073, EC 5.1.99.8). Catalysed by 7,8-dihydroneopterin aldolase/epimerase/oxygenase: P40_04610.
- Dihydrofolate <=> Folate. Dihydrofolate + NAD+ <=> Folate + NADH + H+ (R02235, EC 1.5.1.3). Catalysed by dihydrofolate reductase: P40_02170.
- Folate => Tetrahydrofolate. Tetrahydrofolate + 2 NAD+ <=> Folate + 2 NADH + 2 H+ (R00937, EC 1.5.1.3). Catalysed by dihydrofolate reductase: P40_02170.
- Tetrahydrofolate <=> THF-L-glutamate. ATP + Tetrahydrofolate + L-Glutamate <=> ADP + Orthophosphate + THF-L-glutamate (R00942, EC 6.3.2.17). Catalysed by dihydrofolate synthase / folylpolyglutamate synthase: P40_12765.
- Folate => Tetrahydrofolate. Tetrahydrofolate + 2 NADP+ <=> Folate + 2 NADPH + 2 H+ (R00940, EC 1.5.1.3). Catalysed by dihydrofolate reductase: P40_02170.
- Dihydrofolate <=> Folate. Dihydrofolate + NADP+ <=> Folate + NADPH + H+ (R02236, EC 1.5.1.3). Catalysed by dihydrofolate reductase: P40_02170.
- 4a-Hydroxytetrahydrobiopterin => Dihydrobiopterin. 4a-Hydroxytetrahydrobiopterin <=> Dihydrobiopterin + H2O (R04734, EC 4.2.1.96). Catalysed by 4a-hydroxytetrahydrobiopterin dehydratase: P40_19280.
- 7,8-Dihydrobiopterin => Tetrahydrobiopterin. Tetrahydrobiopterin + NADP+ <=> 7,8-Dihydrobiopterin + NADPH + H+ (R11765, EC 1.5.1.3, 1.5.1.33). Catalysed by dihydrofolate reductase: P40_02170; pteridine reductase: P40_04625.
- Molybdoenzyme molybdenum cofactor => Guanylyl molybdenum cofactor. Molybdoenzyme molybdenum cofactor + GTP <=> Guanylyl molybdenum cofactor + Diphosphate (R11581, EC 2.7.7.77). Catalysed by molybdenum cofactor guanylyltransferase: P40_02775.
- Molybdoenzyme molybdenum cofactor => Cytidylyl molybdenum cofactor. Molybdoenzyme molybdenum cofactor + CTP <=> Cytidylyl molybdenum cofactor + Diphosphate (R11582, EC 2.7.7.76). Catalysed by molybdenum cofactor cytidylyltransferase: P40_17105.
- Chorismate => 4-Amino-4-deoxychorismate. Chorismate + L-Glutamine <=> 4-Amino-4-deoxychorismate + L-Glutamate (R01716, EC 2.6.1.85). Catalysed by para-aminobenzoate synthetase component I: P40_11360.
- 4-Amino-4-deoxychorismate => 4-Aminobenzoate. 4-Amino-4-deoxychorismate <=> 4-Aminobenzoate + Pyruvate (R05553, EC 4.1.3.38). Catalysed by 4-amino-4-deoxychorismate lyase: P40_13180.
- Biopterin => Tetrahydrobiopterin. Tetrahydrobiopterin + 2 NADP+ <=> Biopterin + 2 NADPH + 2 H+ (R01812, EC 1.5.1.33). Catalysed by pteridine reductase: P40_04625.
- Biopterin => 7,8-Dihydrobiopterin. 7,8-Dihydrobiopterin + NADP+ <=> Biopterin + NADPH + H+ (R12644, EC 1.5.1.33). Catalysed by pteridine reductase: P40_04625.
- THF-polyglutamate <=> THF-polyglutamate. ATP + THF-polyglutamate(n) + L-Glutamate <=> ADP + Orthophosphate + THF-polyglutamate(n+1) (R04241, EC 6.3.2.17). Catalysed by dihydrofolate synthase / folylpolyglutamate synthase: P40_12765.

This pathway is Folate biosynthesis - Alloalcanivorax xenomutans.
KEGG pathway axe00790
Class: Metabolism > Metabolism of cofactors and vitamins

## Modules complete in this genome
- Tetrahydrofolate biosynthesis, GTP => THF (M00126)
